MapMan bin: Protein translocation > peroxisome > importomer translocation system
Species: Chondrus crispus
Database: MapMan bin assignment (Mercator4 X4, Ensembl Plants 39)
Identifier: 23.4.1
Parent bin: Protein translocation > peroxisome
Child terms with annotated genes: Protein translocation > peroxisome > importomer translocation system > cargo-receptor system (1); Protein translocation > peroxisome > importomer translocation system > receptor monoubiquitination system (2); Protein translocation > peroxisome > importomer translocation system > receptor export system (1)

Protein translocation > peroxisome > importomer translocation system > cargo-receptor system (1):
CHC_T00009412001

Protein translocation > peroxisome > importomer translocation system > receptor monoubiquitination system (2):
- CHC_T00003584001 (hypothetical protein)
- CHC_T00004299001 (hypothetical protein)

Protein translocation > peroxisome > importomer translocation system > receptor export system (1):
- CHC_T00007174001 (hypothetical protein)
